Organism: Hallella colorans. Proteins placed by automatic annotation (unreviewed entries).

Sub-pathway: FAD from FMN
Step 1 of 1: FAD synthase (EC 2.7.7.2); riboflavin kinase (EC 2.7.1.26). Genes: C7379_103176 (A0A2U0UK76)
  FMN + ATP + H(+) = FAD + diphosphate [RHEA:17237]
  riboflavin + ATP = FMN + ADP + H(+) [RHEA:14357]

Pathway: FAD biosynthesis (cofactor biosynthesis) in Hallella colorans.
